Tricarboxylic acid cycle in Aliidiomarina soli

Class: Carbohydrate metabolism. Proteins placed by automatic annotation (unreviewed entries).

Sub-pathway: isocitrate from oxaloacetate
Step 1 of 2: citrate synthase (unknown stereospecificity) (EC 2.3.3.16); citrate (Si)-synthase (EC 2.3.3.1). Genes: gltA (CWE14_08485, A0A432WHV0)
  oxaloacetate + acetyl-CoA + H2O = citrate + CoA + H(+) [RHEA:16845]
Step 1 of 2: citrate synthase (unknown stereospecificity) (EC 2.3.3.16); citrate (Si)-synthase (EC 2.3.3.1); 2-methylcitrate synthase (EC 2.3.3.5). Genes: CWE14_09130 (A0A432WHU7)
  oxaloacetate + acetyl-CoA + H2O = citrate + CoA + H(+) [RHEA:16845]
  propanoyl-CoA + oxaloacetate + H2O = (2S,3S)-2-methylcitrate + CoA + H(+) [RHEA:23780]
Step 2 of 2: aconitate hydratase (EC 4.2.1.3); 2-methylisocitrate dehydratase (EC 4.2.1.99). Genes: acnB (CWE14_14270, A0A432WCH0), acnA (CWE14_08290, A0A432WHB6)
  citrate = D-threo-isocitrate [RHEA:10336]
  (2S,3R)-3-hydroxybutane-1,2,3-tricarboxylate = 2-methyl-cis-aconitate + H2O [RHEA:17941]

Sub-pathway: succinate from succinyl-CoA (ligase route)
Step 1 of 1: succinate--CoA ligase (ADP-forming) (EC 6.2.1.5); succinate--CoA ligase (GDP-forming) (EC 6.2.1.4). Genes: sucD (CWE14_08525, A0A432WHF4), sucC (CWE14_08520, A0A432WHM6)
  succinate + ATP + CoA = succinyl-CoA + ADP + phosphate [RHEA:17661]
  GTP + succinate + CoA = succinyl-CoA + GDP + phosphate [RHEA:22120]

Sub-pathway: fumarate from succinate (eukaryal route)
Step 1 of 1: succinate dehydrogenase (EC 1.3.5.1). Genes: CWE14_08500 (A0A432WI13)
  a quinone + succinate = fumarate + a quinol [RHEA:40523]

Sub-pathway: (S)-malate from fumarate
Step 1 of 1: fumarate hydratase (EC 4.2.1.2). Genes: aspA (CWE14_00730, A0A432WLF0)
  (S)-malate = fumarate + H2O [RHEA:12460]

Not placed at a step:
Other members. Genes: sdhD (CWE14_08495, A0A432WHP8)
